A KEGG organism pathway
Organism: Methanosarcina lacustris (Prokaryotes > Archaea > Methanobacteriota > Methanosarcina)
Genes are placed on KEGG's reference pathway by orthology. The organism may not use every step.

[Reactions]
- 2,4-Diamino-6-nitrotoluene <=> 2,4-Diamino-6-hydroxylaminotoluene (R08034, EC 1.2.7.1, 1.2.7.4). Catalysed by pyruvate ferredoxin oxidoreductase alpha subunit: MSLAZ_3112; pyruvate ferredoxin oxidoreductase beta subunit: MSLAZ_3111; pyruvate ferredoxin oxidoreductase delta subunit: MSLAZ_3113; pyruvate ferredoxin oxidoreductase gamma subunit: MSLAZ_3114; anaerobic carbon-monoxide dehydrogenase iron sulfur subunit: MSLAZ_1464; anaerobic carbon-monoxide dehydrogenase catalytic subunit: MSLAZ_0996, MSLAZ_1465.

[Compounds on the reference map, across all species]
4-Cresol; (S)-Methylmalonate semialdehyde; 2,4-Dinitrotoluene; 2,4-Diaminotoluene; Trinitrotoluene; 4-Hydroxylamino-2,6-dinitrotoluene; 2-Hydroxylamino-4,6-dinitrotoluene; 4-Amino-2,6-dinitrotoluene; 2-Amino-4,6-dinitrotoluene; 2,4-Diamino-6-nitrotoluene; 2,6-Diamino-4-nitrotoluene; 2-Amino-4-nitrotoluene; 2,4-Diamino-6-hydroxylaminotoluene; 2,4,6-Triaminotoluene; 2,4,6-Trihydroxytoluene; 2,4-Dihydroxylamino-6-nitrotoluene; 4-Amino-2-hydroxylamino-6-nitrotoluene; 4,4',6,6'-Tetranitro-2,2'-azoxytoluene; 2,4',6,6'-Tetranitro-2',4-azoxytoluene; 2,2',6,6'-Tetranitro-4,4'-azoxytoluene; 2-Amino-5-hydroxyl-4-hydroxylamino-6-nitrotoluene; 4-Acetamido-2-amino-6-nitrotoluene; 4-Methyl-5-nitrocatechol; 2-Hydroxy-5-methylquinone; 2,4,5-Trihydroxytoluene; cis,cis-2,4-Dihydroxy-5-methyl-6-oxo-2,4-hexadienoate; 4-Amino-2-nitrotoluene

The pathway described above: Nitrotoluene degradation - Methanosarcina lacustris
KEGG pathway mls00633
Class: Metabolism > Xenobiotics biodegradation and metabolism

[Related pathways]
- Valine, leucine and isoleucine degradation; Toluene degradation
